A pathway in Mus musculus.

How the pathway is wired (the order is not curated; it follows the arrows of the diagram):
1. Neurotrophins modifies (Ntrk1, Ntrk2, Ntrk3 (E430016F16Rik))
2. (Ntrk1, Ntrk2, Ntrk3 (E430016F16Rik)) leads to PI3K
3. PI3K leads to PIP3
4. PIP3 leads to Akt1
5. Akt1 inhibits Gsk3b
6. Gsk3b inhibits Mapt
7. Gsk3b inhibits Dpysl2
8. Mapt leads to MT stability
9. Dpysl2 leads to Map1b
10. Dpysl2 inhibits Mapre1
11. Dpysl2 leads to MT polymerization
12. Map1b leads to Map1b (dashed line)
13. Map1b leads to Clip1
14. Clip1 leads to Microtubule (dashed line)
15. Microtubule leads to Clip1 (dashed line)
16. GNAQ leads to Dvl1
17. Dvl1 inhibits Gsk3b
18. Ephb2 leads to Mapkapk2
19. Mapkapk2 inhibits Gsk3b
20. Spred1 inhibits Tesk2
21. Tesk2 inhibits Taok1
22. Tesk2 inhibits Cfl2
23. Taok1 leads to Mark1
24. Mark1 inhibits Mapt
25. Cdc42 leads to Pard6a
26. Rock1 leads to Pten
27. Pten inhibits PIP3
28. (Prkca, Pard6a, F2rl2) inhibits Mark2
29. Mark2 inhibits Mapt
30. Rac1 leads to F2rl2
31. Limk1 inhibits Cfl2
32. Limk1 inhibits Tppp
33. Tppp leads to MT stability
34. PIP3 leads to Phldb2
35. Phldb2 leads to MT stability
36. Rho leads to Diaph1
37. Diaph1 leads to Diaph1 (dashed line)
38. Prkaca inhibits Stmn1
39. Stmn1 leads to MT catastrophe
40. Pak1 inhibits Stmn1
41. ICIS leads to Kif2c
42. Kif2c leads to +/- end destabilizing
43. Cdk1 inhibits Kif2c
44. (Mapre1, Apc, Diaph1) leads to MT stability
45. Ephb2 inhibits Stmn1
46. Camk4 inhibits Stmn1
47. XMAP215 leads to + end growth promoting
48. Stat3 inhibits Stmn1
49. Aurkb inhibits Stmn1
50. Aurkb inhibits Kif2c
51. Clasp1 leads to MT stability
52. Clip1 leads to Clip1 (dashed line)
53. Clip1 leads to Delivery to MT plus ends (dashed line)
54. Delivery to MT plus ends leads to Src
55. Delivery to MT plus ends leads to Abl1
56. Src leads to Tiam1
57. Tiam1 leads to Rac1
58. Abl1 leads to Trio
59. Trio leads to Rho
60. Trio leads to Rac1
61. (RhoGEF, Rho) leads to Rho
62. Rho leads to Focal adhesion
63. GNAQ leads to "Dynamic microtubules"
64. "Dynamic microtubules" inhibits Rho
65. "Dynamic microtubules" leads to Focal adhesion

Also drawn, without a connecting line: Clip1; Ptpra; Mapre1; Clasp1; Apc

Members (48): Rho, Mapt, Phldb2, Tppp, Limk1, Tesk2, Mapkapk2, Dvl1, Prkca, Pard6a, Taok1, Spred1, Rock1, Rac1, Mark1, Cfl2, Gsk3b, Mark2, F2rl2, Pten, Akt1, Ephb2, Cdc42, Gnaq, Wnt3a, Ptpra, Stat3, Stmn1, Pak1, Prkaca, Aurkb, Camk4, Cdk1, Kif2c, Abl1, Trio, Tiam1, Src, Clasp1, Clip1, Map1b, Dpysl2, Mapre1, Apc, Diaph1, Ntrk1, Ntrk2, E430016F16Rik

Compounds: PIP3 (CHEBI:16618)

Pathway name: Microtubule cytoskeleton regulation
Mus musculus pathway, WikiPathways WP2038
This pathway was inferred from Homo sapiens pathway WP2038.gpml (WP2038_r137713) with a 91.0% conversion rate.
Classified as: cell-extracellular matrix signaling pathway

Microtubules (MTs) are essential for vesicle transport, cellular polarity and the segregation of chromosomes during mitosis. 
MTs are dynamic, undergoing assembly and depolymerization (primarily at the "plus end") by processes actively regulated by signaling pathways. The tubulin dimers that constitute MTs (depicted in green) are bound and sequestered by stathmin (STMN1), enhancing MT dynamics by increasing rapid depolymerization (a.k.a., "MT catastrophe"). 

MT dynamics are also enhanced by collapsin response mediator protein (CRMP2), which increases MT growth by promoting the addition of tubulin dimers onto microtubule plus ends. Other proteins that associate with assembled MTs include those that stabilize MTs (e.g. tau or MAPT), those that promote assembly (e.g., XMAP215), and those that maintain MTs in a dynamic state (e.g., MAP1B). Complexes between the adenomateous polyposis coli (APC) protein and plus end binding proteins (e.g., EB1) stabilize MTs by increasing the duration of the MT elongation phase. MT instability is promoted by several nonmotile kinesins from the kinesin-13 family, e.g., the mitotic centromere associated kinesin, MCAK, by accelerating the transition to catastrophe by weakening the lateral interactions between the protofilaments.

Upstream from these processes, major signaling pathways act to regulate MT dynamics, e.g., those converging on GSK3B, a kinase which targets tau and CRMP2.

Reference: https://www.cellsignal.com/contents/science-pathway-research-cytoskeletal/regulation-of-microtubule-dynamics-signaling-pathway/pathways-micro

Proteins on this pathway have targeted assays available via the CPTAC Assay Portal

Diagram labels: Plus end proteins; Minus end; Plus end
References:
- Etienne-Manneville S (2010) From signaling pathways to microtubule dynamics: the key players. Curr Opin Cell Biol. PMID 20031384
- Anitei M et al. (2011) Bridging membrane and cytoskeleton dynamics in the secretory and endocytic pathways. Nat Cell Biol. PMID 22193159